EMBL GEMs Rhizobium tropici CIAT 899: Threonine and Lysine Metabolism
Organism: Rhizobium tropici CIAT 899
13 reactions and 19 genes.
The model file names no subsystems; reactions are grouped by the subsystem or pathway that their identifiers have in BiGG, VMH, KEGG or MetaCyc, so a group may be only a fragment of its pathway.

reaction | equation | compartment | EC | gene rule | PMID
ASPK: Aspartate kinase | L-Aspartate + ATP ⇌ 4-Phospho-L-aspartate + ADP | cytosol | 2.7.2.4 | WP_015341275.1 | -
ASAD: Aspartate-semialdehyde dehydrogenase | L-Aspartate 4-semialdehyde + NADP+ + Phosphate ⇌ 4-Phospho-L-aspartate + H+ + NADPH | cytosol | 1.2.1.11 | WP_015341753.1 | -
ATHRDHr: L-allo-threonine dehydrogenase | L-Allo-threonine + NADP+ ⇌ L-2-Amino-3-oxobutanoate + H+ + NADPH | cytosol | 1.1.1.381 | WP_015339284.1 or WP_015342206.1 | -
HSDy: Homoserine dehydrogenase (NADPH) | L-Homoserine + NADP+ ⇌ L-Aspartate 4-semialdehyde + H+ + NADPH | cytosol | 1.1.1.3 | WP_015339717.1 | -
DHDPS: Dihydrodipicolinate synthase | L-Aspartate 4-semialdehyde + Pyruvate → 2,3-Dihydrodipicolinate + H+ + 2 H2O | cytosol | - | WP_015339290.1 or WP_015339628.1 or WP_015342080.1 or WP_085999227.1 | -
DHDPRy: Dihydrodipicolinate reductase (NADPH) | 2,3-Dihydrodipicolinate + H+ + NADPH → NADP+ + 2,3,4,5-Tetrahydrodipicolinate | cytosol | 1.3.1.26 | WP_015338368.1 | -
THDPS: Tetrahydrodipicolinate succinylase | H2O + Succinyl-CoA + 2,3,4,5-Tetrahydrodipicolinate → CoA + N-Succinyl-2-L-amino-6-oxoheptanedioate | cytosol | 2.3.1.117 | WP_015338652.1 | -
SDPTA: Succinyldiaminopimelate transaminase | 2-Oxoglutarate + N-Succinyl-LL-2,6-diaminoheptanedioate ⇌ L-Glutamate + N-Succinyl-2-L-amino-6-oxoheptanedioate | cytosol | 2.6.1.17 | WP_015338721.1 | -
HSK: Homoserine kinase | ATP + L-Homoserine → ADP + H+ + O-Phospho-L-homoserine | cytosol | 2.7.1.39 | WP_015339060.1 | -
THRS: Threonine synthase | H2O + O-Phospho-L-homoserine → Phosphate + L-Threonine | cytosol | 4.2.3.1 | WP_015339082.1 or WP_015342151.1 | -
SDPDS: Succinyl-diaminopimelate desuccinylase | H2O + N-Succinyl-LL-2,6-diaminoheptanedioate → LL-2,6-Diaminoheptanedioate + Succinate | cytosol | 3.5.1.18 | WP_015338651.1 | -
DAPE: Diaminopimelate epimerase | LL-2,6-Diaminoheptanedioate ⇌ Meso-2,6-Diaminoheptanedioate | cytosol | 5.1.1.7 | WP_015341470.1 | -
DAPDC: Diaminopimelate decarboxylase | Meso-2,6-Diaminoheptanedioate + H+ → CO2 + L-Lysine | cytosol | 4.1.1.20 | WP_015341317.1 or WP_015343142.1 | -